Protein biosynthesis > mRNA quality control > Exon Junction complex (EJC) > peripheral components > component SRm160
Panicum hallii, MapMan bin assignment (PLAZA 5.0)

Identifier: 17.3.1.2.2
Parent bin: Protein biosynthesis > mRNA quality control > Exon Junction complex (EJC) > peripheral components

Genes assigned to this bin (1):
- Pahal.9G517200
